# Carbon fixation in photosynthetic organisms - Pseudomonas hygromyciniae
KEGG pathway phyg00710
Organism: Pseudomonas hygromyciniae (Prokaryotes > Bacteria > other Gammaproteobacteria > Pseudomonas)
The steps and any description are KEGG's general ones. This genome's genes are matched to them by orthology.
Only part of this genome's gene assignments is listed here.
Class: Metabolism > Energy metabolism

Reductive pentose phosphate cycle (Calvin cycle) (module M00165, partly present)
1) CO2 + D-Ribulose 1,5-bisphosphate => 3-Phospho-D-glycerate. Reaction R00024.
2) 3-Phospho-D-glycerate => 3-Phospho-D-glyceroyl phosphate. Reaction R01512.
3) 3-Phospho-D-glyceroyl phosphate => D-Glyceraldehyde 3-phosphate. D-Glyceraldehyde 3-phosphate + Orthophosphate + NAD+ <=> 3-Phospho-D-glyceroyl phosphate + NADH + H+ (R01061, EC 1.2.1.12). Catalysed by glyceraldehyde 3-phosphate dehydrogenase (phosphorylating): JTY93_18085.
4) D-Glyceraldehyde 3-phosphate <=> Glycerone phosphate (R01015, EC 5.3.1.1). Catalysed by triosephosphate isomerase (TIM): JTY93_03650.
5) D-Glyceraldehyde 3-phosphate + Glycerone phosphate => D-Fructose 1,6-bisphosphate. D-Fructose 1,6-bisphosphate <=> Glycerone phosphate + D-Glyceraldehyde 3-phosphate (R01068, EC 4.1.2.13). Catalysed by fructose-bisphosphate aldolase, class II: fba (JTY93_25275).
6) D-Fructose 1,6-bisphosphate => D-Fructose 6-phosphate. Reaction R00762.
7) D-Fructose 6-phosphate + D-Glyceraldehyde 3-phosphate <=> D-Erythrose 4-phosphate + D-Xylulose 5-phosphate (R01067, EC 2.2.1.1). Catalysed by transketolase: tkt (JTY93_25300).
8) D-Erythrose 4-phosphate + Glycerone phosphate => Sedoheptulose 1,7-bisphosphate. Sedoheptulose 1,7-bisphosphate <=> Glycerone phosphate + D-Erythrose 4-phosphate (R01829, EC 4.1.2.13). Catalysed by fructose-bisphosphate aldolase, class II: fba.
9) From the product of step 7: D-Erythrose 4-phosphate + D-Fructose 6-phosphate => Sedoheptulose 7-phosphate + D-Glyceraldehyde 3-phosphate. Sedoheptulose 7-phosphate + D-Glyceraldehyde 3-phosphate <=> D-Erythrose 4-phosphate + D-Fructose 6-phosphate (R08575, EC 2.2.1.2). Catalysed by transaldolase: tal (JTY93_17985).
10) From the product of step 8: Sedoheptulose 1,7-bisphosphate => Sedoheptulose 7-phosphate. Reaction R01845.
11) Sedoheptulose 7-phosphate + D-Glyceraldehyde 3-phosphate <=> D-Ribose 5-phosphate + D-Xylulose 5-phosphate (R01641, EC 2.2.1.1). Catalysed by transketolase: tkt.
12) D-Ribose 5-phosphate <=> D-Ribulose 5-phosphate (R01056, EC 5.3.1.6). Catalysed by ribose 5-phosphate isomerase A: rpiA (JTY93_25870); ribose 5-phosphate isomerase B: rpiB (JTY93_14945).
13) From the product of step 11: D-Xylulose 5-phosphate => D-Ribulose 5-phosphate. D-Ribulose 5-phosphate <=> D-Xylulose 5-phosphate (R01529, EC 5.1.3.1). Catalysed by ribulose-phosphate 3-epimerase: rpe (JTY93_24270).
14) D-Ribulose 5-phosphate => D-Ribulose 1,5-bisphosphate. Reaction R01523.

Further reactions
  Phosphoenolpyruvate => Oxaloacetate. Orthophosphate + Oxaloacetate <=> H2O + Phosphoenolpyruvate + CO2 (R00345, EC 4.1.1.31). Catalysed by phosphoenolpyruvate carboxylase: ppc (JTY93_05575).
